Malonyl-CoA biosynthesis in Aeromonas dhakensis

Class: Lipid metabolism. Proteins placed by automatic annotation (unreviewed entries).

Sub-pathway: malonyl-CoA from acetyl-CoA
Step 1 of 1: biotin carboxylase (EC 6.3.4.14). Genes: HMPREF1171_00118 (K1JQ03)
  N(6)-biotinyl-L-lysyl-[protein] + hydrogencarbonate + ATP = N(6)-carboxybiotinyl-L-lysyl-[protein] + ADP + phosphate + H(+) [RHEA:13501]
Step 1 of 1: acetyl-CoA carboxytransferase (EC 2.1.3.15). Genes: accA (HMPREF1171_02329, K1JMY4), accD (HMPREF1171_01827, K1JPJ7)
  N(6)-carboxybiotinyl-L-lysyl-[protein] + acetyl-CoA = N(6)-biotinyl-L-lysyl-[protein] + malonyl-CoA [RHEA:54728]
